L-leucine biosynthesis in Fonsecaea nubica

Class: Amino-acid biosynthesis. Proteins placed by automatic annotation (unreviewed entries).

Sub-pathway: L-leucine from 3-methyl-2-oxobutanoate
Step 2 of 4: 3-isopropylmalate dehydratase (EC 4.2.1.33). Genes: AYO20_04492 (A0A178D4K9), AYO20_01385 (A0A178DEL2)
  (2R,3S)-3-isopropylmalate = (2S)-2-isopropylmalate [RHEA:32287]
Step 3 of 4: 3-isopropylmalate dehydrogenase (EC 1.1.1.85). Genes: AYO20_06432 (A0A178CWX7), AYO20_04879 (A0A178D0X4), AYO20_04493 (A0A178D5D7)
  (2R,3S)-3-isopropylmalate + NAD(+) = 4-methyl-2-oxopentanoate + CO2 + NADH [RHEA:32271]
